Organism: Ampelomyces quisqualis. Proteins placed by automatic annotation (unreviewed entries).

Member: glycine hydroxymethyltransferase (EC 2.1.2.1). Genes: BDU57DRAFT_516194 (A0A6A5QQB7), BDU57DRAFT_534350 (A0A6A5R0V2)
  (6R)-5,10-methylene-5,6,7,8-tetrahydrofolate + glycine + H2O = (6S)-5,6,7,8-tetrahydrofolate + L-serine [RHEA:15481]
Member: formate--tetrahydrofolate ligase (EC 6.3.4.3). Genes: BDU57DRAFT_528260 (A0A6A5QSV3)
  (6S)-5,6,7,8-tetrahydrofolate + formate + ATP = (6R)-10-formyltetrahydrofolate + ADP + phosphate [RHEA:20221]
Other members. Genes: BDU57DRAFT_457029 (A0A6A5QGY6), BDU57DRAFT_443739 (A0A6A5QTY9)

Pathway: tetrahydrofolate interconversion (one-carbon metabolism) in Ampelomyces quisqualis.
